# Carbon fixation in photosynthetic organisms - Williamsoniiplasma luminosum
KEGG pathway elj00710
Organism: Williamsoniiplasma luminosum (Prokaryotes > Bacteria > Mycoplasmatota > Williamsoniiplasma)
Projected from a reference pathway through KEGG orthologs, so not all of it need apply to this organism.
Class: Metabolism > Energy metabolism

## Reductive pentose phosphate cycle (Calvin cycle) (module M00165, partly present)
Step 1: CO2 + D-Ribulose 1,5-bisphosphate => 3-Phospho-D-glycerate. Reaction R00024. No gene is listed for this step.
Step 2: 3-Phospho-D-glycerate => 3-Phospho-D-glyceroyl phosphate. ATP + 3-Phospho-D-glycerate <=> ADP + 3-Phospho-D-glyceroyl phosphate (R01512, EC 2.7.2.3). Catalysed by phosphoglycerate kinase: pgk (ELUMI_v1c03420).
Step 3: 3-Phospho-D-glyceroyl phosphate => D-Glyceraldehyde 3-phosphate. D-Glyceraldehyde 3-phosphate + Orthophosphate + NAD+ <=> 3-Phospho-D-glyceroyl phosphate + NADH + H+ (R01061, EC 1.2.1.12). Catalysed by glyceraldehyde 3-phosphate dehydrogenase (phosphorylating): gap (ELUMI_v1c03410).
Step 4: D-Glyceraldehyde 3-phosphate <=> Glycerone phosphate (R01015, EC 5.3.1.1). Catalysed by triosephosphate isomerase (TIM): tpiA (ELUMI_v1c08660).
Step 5: D-Glyceraldehyde 3-phosphate + Glycerone phosphate => D-Fructose 1,6-bisphosphate. D-Fructose 1,6-bisphosphate <=> Glycerone phosphate + D-Glyceraldehyde 3-phosphate (R01068, EC 4.1.2.13). Catalysed by fructose-bisphosphate aldolase, class II: fbaA (ELUMI_v1c02370), gatY-kbaY (ELUMI_v1c08160).
Step 6: D-Fructose 1,6-bisphosphate => D-Fructose 6-phosphate. D-Fructose 1,6-bisphosphate + H2O <=> D-Fructose 6-phosphate + Orthophosphate (R00762, EC 3.1.3.11). Catalysed by fructose-1,6-bisphosphatase II: glpX (ELUMI_v1c00250).
Step 7: D-Fructose 6-phosphate + D-Glyceraldehyde 3-phosphate <=> D-Erythrose 4-phosphate + D-Xylulose 5-phosphate (R01067, EC 2.2.1.1). Catalysed by transketolase: tkt (ELUMI_v1c04090), tkt (ELUMI_v1c06180).
Step 8: D-Erythrose 4-phosphate + Glycerone phosphate => Sedoheptulose 1,7-bisphosphate. Sedoheptulose 1,7-bisphosphate <=> Glycerone phosphate + D-Erythrose 4-phosphate (R01829, EC 4.1.2.13). Catalysed by fructose-bisphosphate aldolase, class II: fbaA, gatY-kbaY.
Step 9: From the product of step 7: D-Erythrose 4-phosphate + D-Fructose 6-phosphate => Sedoheptulose 7-phosphate + D-Glyceraldehyde 3-phosphate. Reaction R08575. No gene is listed for this step.
Step 10: From the product of step 8: Sedoheptulose 1,7-bisphosphate => Sedoheptulose 7-phosphate. Reaction R01845. No gene is listed for this step.
Step 11: Sedoheptulose 7-phosphate + D-Glyceraldehyde 3-phosphate <=> D-Ribose 5-phosphate + D-Xylulose 5-phosphate (R01641, EC 2.2.1.1). Catalysed by transketolase: tkt.
Step 12: D-Ribose 5-phosphate <=> D-Ribulose 5-phosphate (R01056, EC 5.3.1.6). Catalysed by ribose 5-phosphate isomerase B: rpiB (ELUMI_v1c01080).
Step 13: From the product of step 11: D-Xylulose 5-phosphate => D-Ribulose 5-phosphate. D-Ribulose 5-phosphate <=> D-Xylulose 5-phosphate (R01529, EC 5.1.3.1). Catalysed by ribulose-phosphate 3-epimerase: rpe (ELUMI_v1c03550), rpe (ELUMI_v1c04020), rpe (ELUMI_v1c04080).
Step 14: D-Ribulose 5-phosphate => D-Ribulose 1,5-bisphosphate. Reaction R01523. No gene is listed for this step.
